Organism: Pisum sativum
Source: MapMan bin assignment (PLAZA 5.0)

Genes assigned to this bin (1):
- Psat3g093920

MapMan bin: RNA processing > RNA 5'-end capping > CBP80-CBP20 mRNA Cap-Binding complex (CBC) > component CBP80
Identifier: 16.1.3.1
Parent bin: RNA processing > RNA 5'-end capping > CBP80-CBP20 mRNA Cap-Binding complex (CBC)
